Peptidyl-diphthamide biosynthesis in Sorghum bicolor

Class: Protein modification. Proteins placed by automatic annotation (unreviewed entries).

Member: 2-(3-amino-3-carboxypropyl)histidine synthase (EC 2.5.1.108). Genes: SORBI_3004G343400 (C5XVV0), A0A097PMC2
  L-histidyl-[translation elongation factor 2] + S-adenosyl-L-methionine = 2-[(3S)-amino-3-carboxypropyl]-L-histidyl-[translation elongation factor 2] + S-methyl-5'-thioadenosine + H(+) [RHEA:36783]
Member: diphthine methyl ester synthase (EC 2.1.1.314). Genes: SORBI_3001G368800 (C5WZQ7)
  2-[(3S)-amino-3-carboxypropyl]-L-histidyl-[translation elongation factor 2] + 4 S-adenosyl-L-methionine = diphthine methyl ester-[translation elongation factor 2] + 4 S-adenosyl-L-homocysteine + 3 H(+) [RHEA:42652]
Other members. Genes: SORBI_3001G017700 (C5WT13)
